Organism: Thiobacillus denitrificans. Proteins placed by automatic annotation (unreviewed entries).

Other members. Genes: efp (ABW22_12695, A0A119CUU8)

Pathway: polypeptide chain elongation (protein biosynthesis) in Thiobacillus denitrificans.
